Organism: Kocuria subflava. Proteins placed by automatic annotation (unreviewed entries).

Sub-pathway: IMP from 5-formamido-1-(5-phospho-D-ribosyl)imidazole-4-carboxamide
Step 1 of 1: IMP cyclohydrolase (EC 3.5.4.10); phosphoribosylaminoimidazolecarboxamide formyltransferase (EC 2.1.2.3). Genes: purH (GTW58_03635, A0A846TQE8)
  IMP + H2O = 5-formamido-1-(5-phospho-D-ribosyl)imidazole-4-carboxamide [RHEA:18445]
  (6R)-10-formyltetrahydrofolate + 5-amino-1-(5-phospho-beta-D-ribosyl)imidazole-4-carboxamide = 5-formamido-1-(5-phospho-D-ribosyl)imidazole-4-carboxamide + (6S)-5,6,7,8-tetrahydrofolate [RHEA:22192]

Sub-pathway: N(1)-(5-phospho-D-ribosyl)glycinamide from 5-phospho-alpha-D-ribose 1-diphosphate
Step 1 of 2: amidophosphoribosyltransferase (EC 2.4.2.14). Genes: purF (GTW58_01335, A0A846TNT6)
  5-phospho-beta-D-ribosylamine + L-glutamate + diphosphate = 5-phospho-alpha-D-ribose 1-diphosphate + L-glutamine + H2O [RHEA:14905]
Step 2 of 2: phosphoribosylamine--glycine ligase (EC 6.3.4.13). Genes: purD (GTW58_01355, A0A846TS05)
  5-phospho-beta-D-ribosylamine + glycine + ATP = N(1)-(5-phospho-beta-D-ribosyl)glycinamide + ADP + phosphate + H(+) [RHEA:17453]

Sub-pathway: N(2)-formyl-N(1)-(5-phospho-D-ribosyl)glycinamide from N(1)-(5-phospho-D-ribosyl)glycinamide (10-formyl THF route)
Step 1 of 1: phosphoribosylglycinamide formyltransferase 1 (EC 2.1.2.2). Genes: purN (GTW58_03630, A0A846TIR2)
  N(1)-(5-phospho-beta-D-ribosyl)glycinamide + (6R)-10-formyltetrahydrofolate = N(2)-formyl-N(1)-(5-phospho-beta-D-ribosyl)glycinamide + (6S)-5,6,7,8-tetrahydrofolate + H(+) [RHEA:15053]

Sub-pathway: 5-amino-1-(5-phospho-D-ribosyl)imidazole from N(2)-formyl-N(1)-(5-phospho-D-ribosyl)glycinamide
Step 1 of 2: phosphoribosylformylglycinamidine synthase (EC 6.3.5.3). Genes: purS (GTW58_00620, A0A846TJ13), purL (GTW58_00610, A0A846U174)
  N(2)-formyl-N(1)-(5-phospho-beta-D-ribosyl)glycinamide + L-glutamine + ATP + H2O = 2-formamido-N(1)-(5-O-phospho-beta-D-ribosyl)acetamidine + L-glutamate + ADP + phosphate + H(+) [RHEA:17129]
Step 1 of 2: phosphoribosylformylglycinamidine synthase (EC 6.3.5.3); glutaminase (EC 3.5.1.2). Genes: purQ (GTW58_00615, A0A846TRV5)
  N(2)-formyl-N(1)-(5-phospho-beta-D-ribosyl)glycinamide + L-glutamine + ATP + H2O = 2-formamido-N(1)-(5-O-phospho-beta-D-ribosyl)acetamidine + L-glutamate + ADP + phosphate + H(+) [RHEA:17129]
  L-glutamine + H2O = L-glutamate + NH4(+) [RHEA:15889]
Step 2 of 2: phosphoribosylformylglycinamidine cyclo-ligase (EC 6.3.3.1). Genes: purM (GTW58_01330, A0A846TP72)
  2-formamido-N(1)-(5-O-phospho-beta-D-ribosyl)acetamidine + ATP = 5-amino-1-(5-phospho-beta-D-ribosyl)imidazole + ADP + phosphate + H(+) [RHEA:23032]

Sub-pathway: 5-amino-1-(5-phospho-D-ribosyl)imidazole-4-carboxylate from 5-amino-1-(5-phospho-D-ribosyl)imidazole (N5-CAIR route)
Step 1 of 2: 5-(carboxyamino)imidazole ribonucleotide synthase (EC 6.3.4.18). Genes: purK (GTW58_05750, A0A846U3W5)
  5-amino-1-(5-phospho-beta-D-ribosyl)imidazole + hydrogencarbonate + ATP = 5-carboxyamino-1-(5-phospho-D-ribosyl)imidazole + ADP + phosphate + 2 H(+) [RHEA:19317]
Step 2 of 2: 5-(carboxyamino)imidazole ribonucleotide mutase (EC 5.4.99.18). Genes: purE (GTW58_05755, A0A846TUJ1)
  5-carboxyamino-1-(5-phospho-D-ribosyl)imidazole + H(+) = 5-amino-1-(5-phospho-D-ribosyl)imidazole-4-carboxylate [RHEA:13193]

Sub-pathway: 5-amino-1-(5-phospho-D-ribosyl)imidazole-4-carboxamide from 5-amino-1-(5-phospho-D-ribosyl)imidazole-4-carboxylate
Step 1 of 2: phosphoribosylaminoimidazolesuccinocarboxamide synthase (EC 6.3.2.6). Genes: purC (GTW58_01360, A0A846TWD6)
  5-amino-1-(5-phospho-D-ribosyl)imidazole-4-carboxylate + L-aspartate + ATP = (2S)-2-[5-amino-1-(5-phospho-beta-D-ribosyl)imidazole-4-carboxamido]succinate + ADP + phosphate + 2 H(+) [RHEA:22628]

Sub-pathway: formate from 10-formyl-5,6,7,8-tetrahydrofolate
Step 1 of 1: formyltetrahydrofolate deformylase (EC 3.5.1.10). Genes: purU (GTW58_10620, A0A846TPK8), purU (GTW58_06560, A0A846TZA6)
  (6R)-10-formyltetrahydrofolate + H2O = (6S)-5,6,7,8-tetrahydrofolate + formate + H(+) [RHEA:19833]

Pathway: IMP biosynthesis via de novo pathway (purine metabolism) in Kocuria subflava.
